S-adenosylmethioninamine biosynthesis in Desulfosporosinus orientis DSM 765

Class: Amine and polyamine biosynthesis. Proteins placed by automatic annotation (unreviewed entries).

Sub-pathway: S-adenosylmethioninamine from S-adenosyl-L-methionine
Step 1 of 1: adenosylmethionine decarboxylase (EC 4.1.1.50). Genes: speH (Desor_1296, G7WER7)
  S-adenosyl-L-methionine + H(+) = S-adenosyl 3-(methylsulfanyl)propylamine + CO2 [RHEA:15981]
